Agmatine biosynthesis in Hallella colorans

Class: Amine and polyamine biosynthesis. Proteins placed by automatic annotation (unreviewed entries).

Sub-pathway: agmatine from L-arginine
Step 1 of 1: arginine decarboxylase (EC 4.1.1.19). Genes: speA (C7379_103180, A0A2U0UK90)
  L-arginine + H(+) = agmatine + CO2 [RHEA:17641]
